Bradyrhizobium diazoefficiens XF6

Carbohydrate-active enzymes of this genome, by CAZy family (locus or protein name [GenBank protein]).
Taxonomy ID: 1355477
Lineage: cellular organisms; Bacteria; Pseudomonadati; Pseudomonadota; Alphaproteobacteria; Hyphomicrobiales; Nitrobacteraceae; Bradyrhizobium
Glycoside Hydrolases (GH) in 47 proteins; GlycosylTransferases (GT) in 67 proteins; Carbohydrate Esterases (CE) in 6 proteins; Carbohydrate-Binding Modules (CBM) in 5 proteins

GH1 (3): XF6B_49330 [BCE66134.1]; XF6B_65520 [BCE67753.1]; XF6B_14600 (BgL) [BCE62661.1]
GH3 (2): XF6B_80480 [BCE69249.1]; XF6B_50370 [BCE66238.1]
GH5 (1): XF6B_35900 [BCE64791.1]
GH10 (1): XF6B_22970 (XynA) [BCE63498.1]
GH12 (2): XF6B_20300 [BCE63231.1]; XF6B_17530 [BCE62954.1]
GH13 (5): XF6B_71330 [BCE68334.1]; XF6B_09410 (AglA) [BCE62142.1]; XF6B_71320 [BCE68333.1]; XF6B_71370 [BCE68338.1]; XF6B_09420 [BCE62143.1]
GH15 (1): XF6B_71300 [BCE68331.1]
GH16 (1): XF6B_14590 [BCE62660.1]
GH17 (1): XF6B_48790 (NdvC) [BCE66080.1]
GH17+GT2 (1): XF6B_48810 (NdvB) (fragment) [BCE66082.1]
GH23 (7): XF6B_29160 [BCE64117.1]; XF6B_00380 (fragment) [BCE61239.1]; XF6B_58460 [BCE67047.1]; XF6B_50540 [BCE66255.1]; XF6B_69970 [BCE68198.1]; XF6B_53610 [BCE66562.1]; XF6B_54270 [BCE66628.1]
GH25 (1): XF6B_27300 [BCE63931.1]
GH28 (1): XF6B_20530 [BCE63254.1]
GH39 (1): XF6B_24500 [BCE63651.1]
GH50 (1): XF6B_49300 (fragment) [BCE66131.1]
GH77 (1): XF6B_71310 [BCE68332.1]
GH79 (1): XF6B_71710 [BCE68372.1]
GH102 (1): XF6B_06780 [BCE61879.1]
GH103 (7): XF6B_77520 [BCE68953.1]; XF6B_46100 [BCE65811.1]; XF6B_70280 [BCE68229.1]; XF6B_40470 [BCE65248.1]; XF6B_50060 [BCE66207.1]; XF6B_16020 [BCE62803.1]; XF6B_25230 [BCE63724.1]
GH130 (1): XF6B_54310 [BCE66632.1]
GH176 (1): XF6B_29670 [BCE64168.1]
GHnc (3): XF6B_81250 [BCE69326.1]; XF6B_24450 [BCE63646.1]; XF6B_72280 [BCE68429.1]
GT1 (1): XF6B_28970 [BCE64098.1]
GT2 (12): XF6B_80050 (ExoU) [BCE69206.1]; XF6B_80060 (ExoM) [BCE69207.1]; XF6B_79580 [BCE69159.1]; XF6B_63280 [BCE67529.1]; XF6B_70700 [BCE68271.1]; XF6B_59700 [BCE67171.1]; XF6B_25250 [BCE63726.1]; XF6B_33290 [BCE64530.1]; XF6B_63290 [BCE67530.1]; XF6B_46830 [BCE65884.1]; XF6B_57420 [BCE66943.1]; XF6B_63250 [BCE67526.1]
GT4 (25): XF6B_85200 (GtrA) [BCE69721.1]; XF6B_80790 [BCE69280.1]; XF6B_45410 [BCE65742.1]; XF6B_24530 [BCE63654.1]; XF6B_63240 [BCE67525.1]; XF6B_35840 [BCE64785.1]; XF6B_24460 [BCE63647.1]; XF6B_55110 [BCE66712.1]; XF6B_24490 [BCE63650.1]; XF6B_29650 [BCE64166.1]; XF6B_67130 (fragment) [BCE67914.1]; XF6B_66810 [BCE67882.1]; XF6B_62430 [BCE67444.1]; XF6B_24520 [BCE63653.1]; XF6B_62700 (LpcC) [BCE67471.1]; XF6B_52710 [BCE66472.1]; XF6B_54330 [BCE66634.1]; XF6B_45390 [BCE65740.1]; XF6B_66930 (fragment) [BCE67894.1]; XF6B_66790 [BCE67880.1]; XF6B_24480 [BCE63649.1]; XF6B_38720 (fragment) [BCE65073.1]; XF6B_38710 (fragment) [BCE65072.1]; XF6B_69760 [BCE68177.1]; XF6B_66870 [BCE67888.1]
GT5 (2): XF6B_67890 (Glga2) [BCE67990.1]; XF6B_29910 (fragment) [BCE64192.1]
GT9 (1): XF6B_62690 (RfaF) (fragment) [BCE67470.1]
GT11 (1): XF6B_63180 [BCE67519.1]
GT19 (1): XF6B_51370 (LpxB) [BCE66338.1]
GT20 (1): XF6B_03230 (OtsA) [BCE61524.1]
GT23 (1): XF6B_20840 (fragment) [BCE63285.1]
GT26 (1): XF6B_80090 (ExoT) [BCE69210.1]
GT28 (1): XF6B_69410 (MurG) [BCE68142.1]
GT30 (1): XF6B_79460 (KdtA) [BCE69147.1]
GT32 (1): XF6B_05050 [BCE61706.1]
GT35 (1): XF6B_84930 (GlgP) [BCE69694.1]
GT39 (1): XF6B_24850 [BCE63686.1]
GT41 (4): XF6B_46940 [BCE65895.1]; XF6B_46930 [BCE65894.1]; XF6B_59540 [BCE67155.1]; XF6B_46920 [BCE65893.1]
GT51 (5): XF6B_09540 (PbpC) [BCE62155.1]; XF6B_46800 [BCE65881.1]; XF6B_45320 (MrcA) [BCE65733.1]; XF6B_09900 (MtgA) [BCE62191.1]; XF6B_33190 [BCE64520.1]
GT119 (1): XF6B_69420 (FtsW) [BCE68143.1]
GT121 (3): XF6B_62660 [BCE67467.1]; XF6B_38780 [BCE65079.1]; XF6B_45380 [BCE65739.1]
GTnc (2): XF6B_26000 [BCE63801.1]; XF6B_32780 [BCE64479.1]
CE4 (5): XF6B_05770 [BCE61778.1]; XF6B_55520 [BCE66753.1]; XF6B_55510 [BCE66752.1]; XF6B_43590 [BCE65560.1]; XF6B_65370 [BCE67738.1]
CE8 (1): XF6B_20540 [BCE63255.1]
CBM48+GH13 (3): XF6B_71340 (GlgB) [BCE68335.1]; XF6B_71360 (fragment) [BCE68337.1]; XF6B_71350 (GlgX) [BCE68336.1]
CBM50 (1): XF6B_03620 [BCE61563.1]
CBM50+CBM50 (1): XF6B_50260 [BCE66227.1]